Carbohydrates and related molecules in Dyadobacter alkalitolerans DSM 23607
Subsystem of EMBL GEMs Dyadobacter alkalitolerans DSM 23607, a genome-scale metabolic model of Dyadobacter alkalitolerans DSM 23607. It holds 4 reactions and 3 genes.
The model file names no subsystems; reactions are grouped by the subsystem or pathway that their identifiers have in BiGG, VMH, KEGG or MetaCyc, so a group may be only a fragment of its pathway.

1. Aldehyde dehydrogenase  propanal  NAD
   H2O + NAD+ + Propanal -> 2 H+ + NADH + Propionate (n-C3:0)  (cytosol)
   Genes: WP_026630656.1

2. Gluconokinase, EC 2.7.1.12
   ATP + D Gluconate -> 6-Phospho-D-gluconate + ADP + H+  (cytosol)
   Genes: WP_026630781.1

3. Inositol catabolic reactions  lumped
   ATP + 2-Inosose -> ADP + Dihydroxyacetone phosphate + 2 H+ + Malonate semialdehyde  (cytosol)

4. Maltodextrin glucosidase  dextrin
   2 H2O + Dextrin -> 2 D-Glucose  (cytosol)
   Genes: WP_051350098.1

Genes: WP_026630656.1, WP_026630781.1, WP_051350098.1